# Krt28
Organism: Mus musculus (translated from human by orthology)
Evidence: text mining, prediction, high-throughput screens or automatic expansion of pathway diagrams; not curated as such by hand
Identifier: A6BLY7
Protein name: Keratin, type I cytoskeletal 28

Text-mined or predicted regulation:
Transcription factors without a cited paper, each regulates transcription of Krt28: Ctcf, Foxa1 [PAZAR, DoRothEA confidence D]; Gata3 [JASPAR, PAZAR, DoRothEA confidence C]